L-aspartate biosynthesis

Organism: Brassica rapa ssp. Pekinensis
Source: ChinesecabbageCyc enzyme list, placed on PMN pathways by enzyme name (computationally predicted pathway/genome database)

Steps:
1. oxaloacetate + L-glutamate <=> L-aspartate + 2-oxoglutarate (EC 2.6.1.1; ASPAMINOTRANS-RXN)
   enzyme: aspartate transaminase, encoded by BRAA09G013190.3.5C, BRAA09G015970.3.5C, BRAA09G016050.3.5C, BRAA03G058120.3.5C, BRAA03G064650.3.5C, BRAA04G017230.3.5C, BRAA04G023360.3.5C, BRAA09G056710.3.5C, BRAA05G013860.3.5C, BRAA10G020860.3.5C, BRAA01G006010.3.5C, BRAA02G004040.3.5C, BRAA02G008390.3.5C, BRAA02G016140.3.5C, BRAA03G004840.3.5C

Genes (15): BRAA09G013190.3.5C, BRAA09G015970.3.5C, BRAA09G016050.3.5C, BRAA03G058120.3.5C, BRAA03G064650.3.5C, BRAA04G017230.3.5C, BRAA04G023360.3.5C, BRAA09G056710.3.5C, BRAA05G013860.3.5C, BRAA10G020860.3.5C, BRAA01G006010.3.5C, BRAA02G004040.3.5C, BRAA02G008390.3.5C, BRAA02G016140.3.5C, BRAA03G004840.3.5C

Identifier: ASPARTATESYN-PWY
Synonyms: L-aspartate biosynthesis and degradation
Pathway class: L-aspartate Biosynthesis
Part of: superpathway of L-threonine biosynthesis; superpathway of L-isoleucine biosynthesis I
Linked pathways: L-aspartate -> L-homoserine biosynthesis -> NAD de novo biosynthesis I (from aspartate) -> Amino Acid Biosynthesis -> phosphopantothenate biosynthesis I; oxaloacetate -> TCA cycle I (prokaryotic)
Evidence in the reference record: experimental

Summary (from the reference record of this pathway):
In addition to be a building block for protein synthesis, aspartate, along with glutamate, glutamine, and asparagine are used to transport nitrogen through out the plant, and they represent 70% total free amino acids in Arabidopsis. Nitrogen is first assimilated from the soil into glutamine and glutamate via glutamine synthetase and glutamate synthase, and later into aspartate and asparagine via aspartate aminotransferase and asparagine synthetase. There are six genes in Arabidopsis that encode aspartate aminotransferase, two for the cytosolic isoform (ASP2 and ASP4), two (ASP5 and AtAAT) for the chloroplast, one (ASP1) for mitochondrial, and one (ASP3) for peroxisomal. ASP2 encodes the major cytosolic isoform. It is responsible for synthesizing the bulk of aspartate in the light, which supplies the precursor for asparagine synthesis in the dark[PMID 12068109]. The chloroplast, mitochondrial and peroxisomal isoforms, along with malate dehydrogenase, are predicted to be involved in shuttling reducing powers (NADH) between subcellular compartments via the malate-aspartate shuttle[PMID 16623902].
